One subsystem of EMBL GEMs Mycetocola miduiensis CGMCC 1 11101, a genome-scale metabolic model of Mycetocola miduiensis CGMCC 1 11101: 6 reactions and 7 genes.
The model file names no subsystems; reactions are grouped by the subsystem or pathway that their identifiers have in BiGG, VMH, KEGG or MetaCyc, so a group may be only a fragment of its pathway.

reaction | equation | compartment | EC | gene rule | PMID
L-alanine dehydrogenase | L-Alanine + H2O + Nicotinamide adenine dinucleotide => H+ + Nicotinamide adenine dinucleotide - reduced + Ammonium + Pyruvate | cytosol | 1.4.1.1 | WP_090711004.1 or WP_090712114.1 | -
Phenylacetate-CoA ligase (hydroxyphenylacetate) | ATP + Coenzyme A + 4-Hydroxyphenylacetate => AMP + Diphosphate + 4 Hydroxyphenylacetyl CoA C29H42N7O18P3S | cytosol | 6.2.1.- | WP_090711457.1 | -
Phenylacetate-CoA ligase (indoleacetate) | ATP + Coenzyme A + Indole 3 acetate => AMP + Diphosphate + S-2-(indol-3-yl)acetyl-CoA | cytosol | - | WP_090711457.1 | -
Pyridoxal-5-phosphate synthase | Glyceraldehyde 3-phosphate + L-Glutamine + Alpha-D-Ribose 5-phosphate => L-Glutamate + H+ + 3 H2O + Phosphate + Pyridoxal 5'-phosphate | cytosol | - | WP_090711768.1 and WP_090711770.1 | -
Ornithine transacetylase | N2-Acetyl-L-ornithine + L-Glutamate <=> N-Acetyl-L-glutamate + Ornithine | cytosol | 2.3.1.35 | WP_090710801.1 | -
PUTA3 | L-Glutamate 5-semialdehyde + H2O + Nicotinamide adenine dinucleotide => L-Glutamate + 2 H+ + Nicotinamide adenine dinucleotide - reduced | cytosol | 1.2.1.88 | WP_090708424.1 | -

Genes: WP_090711004.1, WP_090712114.1, WP_090710801.1, WP_090711457.1, WP_090711768.1, WP_090711770.1, WP_090708424.1

Subsystem: Amino Acid Metabolism